Pathway: Selenocompound metabolism - Paenibacillus tianjinensis
KEGG pathway ptj00450
Organism: Paenibacillus tianjinensis (Prokaryotes > Bacteria > Bacilli > Paenibacillus)
The steps and any description are KEGG's general ones. This genome's genes are matched to them by orthology.
Class: Metabolism > Metabolism of other amino acids

## Reactions
- L-Selenocysteine => L-Alanine + Hydrogen selenide. L-Selenocysteine + Reduced acceptor <=> Hydrogen selenide + L-Alanine + Acceptor (R03599, EC 4.4.1.16). Catalysed by cysteine desulfurase / selenocysteine lyase: JRJ22_08420.
- Selenate => Adenylyl selenate. ATP + Selenate <=> Diphosphate + Adenylyl selenate (R04929, EC 2.7.7.4). Catalysed by sulfate adenylyltransferase: sat (JRJ22_26025).
- L-Selenocysteine => L-Selenocystathionine. O-Phosphorylhomoserine + L-Selenocysteine <=> L-Selenocystathionine + Orthophosphate (R04944, EC 2.5.1.48). Catalysed by cystathionine gamma-synthase: JRJ22_07905.
- L-Selenocystathionine => Selenohomocysteine. L-Selenocystathionine + H2O <=> Selenohomocysteine + Ammonia + Pyruvate (R04941, EC 4.4.1.13). Catalysed by cysteine-S-conjugate beta-lyase: JRJ22_09325.
- Selenohomocysteine => L-Selenomethionine. Selenohomocysteine + 5-Methyltetrahydropteroyltri-L-glutamate <=> L-Selenomethionine + Tetrahydropteroyltri-L-glutamate (R09365, EC 2.1.1.13, 2.1.1.14). Catalysed by 5-methyltetrahydrofolate--homocysteine methyltransferase: metH (JRJ22_15030); 5-methyltetrahydropteroyltriglutamate--homocysteine methyltransferase: metE (JRJ22_20715); methionine synthase / methylenetetrahydrofolate reductase (NADH): JRJ22_11015.
- L-Selenomethionine => Selenomethionyl-tRNA(Met). ATP + L-Selenomethionine + tRNA(Met) <=> AMP + Diphosphate + Selenomethionyl-tRNA(Met) (R04773, EC 6.1.1.10). Catalysed by methionyl-tRNA synthetase: metG (JRJ22_20525).
- L-Selenocysteine => L-Selenocystathionine. O-Succinyl-L-homoserine + L-Selenocysteine <=> L-Selenocystathionine + Succinate (R04946, EC 2.5.1.48). Catalysed by cystathionine gamma-synthase: JRJ22_07905.
- Selenite => Hydrogen selenide. Hydrogen selenide + 3 NADP+ + 3 H2O <=> Selenite + 3 NADPH + 5 H+ (R03596, EC 1.8.1.9). Catalysed by thioredoxin reductase (NADPH): trxB (JRJ22_00835), trxB (JRJ22_25530).
- Methylselenic acid => Methaneselenol. 2 NADPH + 2 H+ + Methylselenic acid <=> 2 NADP+ + 2 H2O + Methaneselenol (R09372, EC 1.8.1.9). Catalysed by thioredoxin reductase (NADPH): trxB.
